Pathway: Biosynthesis of various plant secondary metabolites - Blautia liquoris
KEGG pathway bliq00999
Organism: Blautia liquoris (Prokaryotes > Bacteria > Clostridia > Blautia)
Projected from a reference pathway through KEGG orthologs, so not all of it need apply to this organism.
Only part of this genome's gene assignments is listed here.
Class: Metabolism > Biosynthesis of other secondary metabolites

## Reactions
* cis-beta-D-Glucosyl-2-hydroxycinnamate => cis-2-Hydroxycinnamate. cis-beta-D-Glucosyl-2-hydroxycinnamate + H2O <=> cis-2-Hydroxycinnamate + D-Glucose (R04998, EC 3.2.1.21). Catalysed by beta-glucosidase: INP51_03125, INP51_07305, INP51_10420, INP51_11970.
